1-deoxy-D-xylulose 5-phosphate biosynthesis in Anaerotruncus colihominis DSM 17241

Class: Metabolic intermediate biosynthesis. Proteins placed by automatic annotation (unreviewed entries).

Sub-pathway: 1-deoxy-D-xylulose 5-phosphate from D-glyceraldehyde 3-phosphate and pyruvate
Step 1 of 1: 1-deoxy-D-xylulose-5-phosphate synthase (EC 2.2.1.7). Genes: dxs (ANACOL_02080, B0PBC9)
  D-glyceraldehyde 3-phosphate + pyruvate + H(+) = 1-deoxy-D-xylulose 5-phosphate + CO2 [RHEA:12605]
